Membrane Lipid Metabolism in Gordonia araii NBRC 100433
Subsystem of EMBL GEMs Gordonia araii NBRC 100433, a genome-scale metabolic model of Gordonia araii NBRC 100433. It holds 46 reactions and 25 genes.
The model file names no subsystems; reactions are grouped by the subsystem or pathway that their identifiers have in BiGG, VMH, KEGG or MetaCyc, so a group may be only a fragment of its pathway.

1. Acyl-CoA dehydrogenase (butanoyl-CoA), EC 1.3.99.3
   Butanoyl-CoA + FAD ⇌ Crotonoyl-CoA + FADH2  (cytosol)
   Genes: WP_007320461.1 or WP_007320863.1 or WP_007323421.1 or WP_007323422.1 or WP_007323468.1 or WP_007323777.1 or WP_040522105.1

2. 3-hydroxyacyl-CoA dehydratase (3-hydroxybutanoyl-CoA), EC 4.2.1.55
   (S)-3-Hydroxybutanoyl-CoA ⇌ Crotonoyl-CoA + H2O  (cytosol)
   Genes: WP_007321034.1 or WP_007322167.1 or WP_007322171.1 or WP_007322347.1 or WP_007322460.1 or WP_007322740.1 or WP_007322806.1

3. Acyl-CoA dehydrogenase (hexanoyl-CoA), EC 1.3.99.3
   FAD + Hexanoyl-CoA (n-C6:0CoA) ⇌ FADH2 + Trans-Hex-2-enoyl-CoA  (cytosol)
   Genes: WP_007320461.1 or WP_007320863.1 or WP_007323421.1 or WP_007323422.1 or WP_007323468.1 or WP_007323777.1 or WP_040522105.1

4. 3-hydroxyacyl-CoA dehydratase (3-hydroxyhexanoyl-CoA), EC 4.2.1.74
   (S)-3-Hydroxyhexanoyl-CoA ⇌ H2O + Trans-Hex-2-enoyl-CoA  (cytosol)
   Genes: WP_007321034.1 or WP_007321811.1 or WP_007322167.1 or WP_007322171.1 or WP_007322347.1 or WP_007322460.1 or WP_007322740.1 or WP_007322806.1

5. Acyl-CoA dehydrogenase (octanoyl-CoA), EC 1.3.99.3
   FAD + Octanoyl-CoA (n-C8:0CoA) ⇌ FADH2 + Trans-Oct-2-enoyl-CoA  (cytosol)
   Genes: WP_007320461.1 or WP_007320863.1 or WP_007323421.1 or WP_007323422.1 or WP_007323468.1 or WP_007323777.1

6. 3-hydroxyacyl-CoA dehydratase (3-hydroxyoctanoyl-CoA), EC 4.2.1.74
   (S)-3-Hydroxyoctanoyl-CoA ⇌ H2O + Trans-Oct-2-enoyl-CoA  (cytosol)
   Genes: WP_007321034.1 or WP_007321811.1 or WP_007322167.1 or WP_007322171.1 or WP_007322347.1 or WP_007322460.1 or WP_007322740.1 or WP_007322806.1

7. Acyl-CoA dehydrogenase (dodecanoyl-CoA), EC 1.3.99.3
   Dodecanoyl-CoA (n-C12:0CoA) + FAD → Trans-Dodec-2-enoyl-CoA + FADH2  (cytosol)
   Genes: WP_007320461.1 or WP_007320863.1 or WP_007323421.1 or WP_007323422.1 or WP_007323468.1 or WP_007323777.1

8. 3-hydroxyacyl-CoA dehydratase (3-hydroxydodecanoyl-CoA), EC 4.2.1.74
   (S)-3-Hydroxydodecanoyl-CoA ⇌ Trans-Dodec-2-enoyl-CoA + H2O  (cytosol)
   Genes: WP_007321034.1 or WP_007322167.1 or WP_007322171.1 or WP_007322347.1 or WP_007322460.1 or WP_007322740.1 or WP_007322806.1

9. Acyl-CoA dehydrogenase (tetradecanoyl-CoA), EC 1.3.99.3
   FAD + Tetradecanoyl-CoA (n-C14:0CoA) ⇌ FADH2 + Trans-Tetradec-2-enoyl-CoA  (cytosol)
   Genes: WP_007320461.1 or WP_007320863.1 or WP_007323421.1 or WP_007323422.1 or WP_007323468.1 or WP_007323777.1

10. 3-cis-2-trans-enoyl-CoA isomerase, EC 5.3.3.8
   Tetradecenoyl-CoA (n-C14:1CoA) ⇌ Trans-Tetradec-2-enoyl-CoA  (cytosol)
   Genes: WP_007321034.1 or WP_007322167.1 or WP_007322171.1 or WP_007322347.1 or WP_007322460.1 or WP_007322740.1 or WP_007322806.1

11. 3-hydroxyacyl-CoA dehydratase (3-hydroxytetradecanoyl-CoA), EC 4.2.1.74
   (S)-3-Hydroxytetradecanoyl-CoA ⇌ H2O + Trans-Tetradec-2-enoyl-CoA  (cytosol)
   Genes: WP_007321034.1 or WP_007321811.1 or WP_007322167.1 or WP_007322171.1 or WP_007322347.1 or WP_007322460.1 or WP_007322740.1 or WP_007322806.1

12. Acyl-CoA dehydrogenase (octadecanoyl-CoA)
   FAD + Stearoyl-CoA (n-C18:0CoA) ⇌ FADH2 + Trans-Octadec-2-enoyl-CoA  (cytosol)
   Genes: WP_007320461.1 or WP_007320863.1 or WP_007323421.1 or WP_007323422.1 or WP_007323468.1 or WP_007323777.1

13. 3-cis-2-trans-enoyl-CoA isomerase, EC 5.3.3.8
   Octadecenoyl-CoA (n-C18:1CoA) ⇌ Trans-Octadec-2-enoyl-CoA  (cytosol)
   Genes: WP_007321034.1 or WP_007322167.1 or WP_007322171.1 or WP_007322347.1 or WP_007322460.1 or WP_007322740.1 or WP_007322806.1

14. 3-hydroxyacyl-CoA dehydratase (3-hydroxyoctadecanoyl-CoA), EC 4.2.1.134
   (S)-3-Hydroxyoctadecanoyl-CoA ⇌ H2O + Trans-Octadec-2-enoyl-CoA  (cytosol)
   Genes: WP_007321034.1 or WP_007322167.1 or WP_007322171.1 or WP_007322347.1 or WP_007322460.1 or WP_007322740.1 or WP_007322806.1

15. 3-cis-2-trans-enoyl-CoA isomerase, EC 5.3.3.8
   Hexadecenoyl-CoA (n-C16:1CoA) ⇌ Trans-Hexadec-2-enoyl-CoA  (cytosol)
   Genes: WP_007321034.1 or WP_007322167.1 or WP_007322171.1 or WP_007322347.1 or WP_007322460.1 or WP_007322740.1 or WP_007322806.1

16. Acyl-CoA dehydrogenase (hexadecanoyl-CoA), EC 1.3.99.3
   FAD + Palmitoyl-CoA (n-C16:0CoA) ⇌ FADH2 + Trans-Hexadec-2-enoyl-CoA  (cytosol)
   Genes: WP_007320461.1 or WP_007320863.1 or WP_007323421.1 or WP_007323422.1 or WP_007323468.1 or WP_007323777.1

17. 3-hydroxyacyl-CoA dehydratase (3-hydroxyhexadecanoyl-CoA), EC 4.2.1.74
   (S)-3-Hydroxyhexadecanoyl-CoA ⇌ H2O + Trans-Hexadec-2-enoyl-CoA  (cytosol)
   Genes: WP_007321034.1 or WP_007321811.1 or WP_007322167.1 or WP_007322171.1 or WP_007322347.1 or WP_007322460.1 or WP_007322740.1 or WP_007322806.1

18. Acetyl-CoA C-acetyltransferase, EC 2.3.1.9
   2 Acetyl-CoA ⇌ Acetoacetyl-CoA + CoA  (cytosol)
   Genes: WP_007320230.1 or WP_007320699.1 or WP_007322145.1 or WP_007322420.1 or WP_007323420.1 or WP_007323428.1 or WP_040521272.1 or WP_040521656.1

19. 3-hydroxyacyl-CoA dehydrogenase (acetoacetyl-CoA), EC 1.1.1.35
   Acetoacetyl-CoA + H+ + NADH ⇌ (S)-3-Hydroxybutanoyl-CoA + NAD+  (cytosol)
   Genes: WP_007321034.1

20. 3-hydroxyacyl-CoA dehydrogenase (acetoacetyl-CoA), EC 1.1.1.35
   (S)-3-Hydroxybutanoyl-CoA + NAD+ → Acetoacetyl-CoA + H+ + NADH  (cytosol)
   Genes: WP_007320701.1 or WP_007321034.1

21. 3-ketoacyl-CoA thiolase, EC 2.3.1.9
   Acetoacetyl-CoA + CoA → 2 Acetyl-CoA  (cytosol)
   Genes: WP_007320699.1 or WP_007322145.1 or WP_040521272.1 or WP_040521656.1

22. Acetyl-CoA C-acyltransferase (butanoyl-CoA) (r), EC 2.3.1.9
   Acetyl-CoA + Butanoyl-CoA ⇌ 3-Oxohexanoyl-CoA + CoA  (cytosol)
   Genes: WP_007320699.1 or WP_007322145.1 or WP_007323420.1 or WP_007323428.1 or WP_040521272.1 or WP_040521656.1

23. 3-hydroxyacyl-CoA dehydrogenase (3-oxohexanoyl-CoA), EC 1.1.1.35
   3-Oxohexanoyl-CoA + H+ + NADH ⇌ (S)-3-Hydroxyhexanoyl-CoA + NAD+  (cytosol)
   Genes: WP_007321034.1

24. 3-hydroxyacyl-CoA dehydrogenase (3-oxohexanoyl-CoA), EC 1.1.1.35
   (S)-3-Hydroxyhexanoyl-CoA + NAD+ → 3-Oxohexanoyl-CoA + H+ + NADH  (cytosol)
   Genes: WP_007320701.1 or WP_007321034.1

25. Acetyl-CoA C-acyltransferase (hexanoyl-CoA) (r), EC 2.3.1.9
   Acetyl-CoA + Hexanoyl-CoA (n-C6:0CoA) ⇌ 3-Oxooctanoyl-CoA + CoA  (cytosol)
   Genes: WP_007320699.1 or WP_007322145.1 or WP_007323420.1 or WP_040521272.1 or WP_040521656.1

26. 3-hydroxyacyl-CoA dehydrogenase (3-oxooctanoyl-CoA), EC 1.1.1.35
   3-Oxooctanoyl-CoA + H+ + NADH ⇌ (S)-3-Hydroxyoctanoyl-CoA + NAD+  (cytosol)
   Genes: WP_007321034.1

27. 3-hydroxyacyl-CoA dehydrogenase (3-oxooctanoyl-CoA), EC 1.1.1.35
   (S)-3-Hydroxyoctanoyl-CoA + NAD+ → 3-Oxooctanoyl-CoA + H+ + NADH  (cytosol)
   Genes: WP_007320701.1 or WP_007321034.1

28. Acetyl-CoA C-acyltransferase (octanoyl-CoA) (r), EC 2.3.1.9
   Acetyl-CoA + Octanoyl-CoA (n-C8:0CoA) ⇌ 3-Oxodecanoyl-CoA + CoA  (cytosol)
   Genes: WP_007320699.1 or WP_007322145.1 or WP_007323420.1 or WP_040521272.1 or WP_040521656.1

29. 3-hydroxyacyl-CoA dehydrogenase (3-oxodecanoyl-CoA), EC 1.1.1.35
   3-Oxodecanoyl-CoA + H+ + NADH ⇌ (S)-3-Hydroxydecanoyl-CoA + NAD+  (cytosol)
   Genes: WP_007321034.1

30. 3-hydroxyacyl-CoA dehydratase (3-hydroxydecanoyl-CoA), EC 4.2.1.74
   (S)-3-Hydroxydecanoyl-CoA ⇌ Trans-Dec-2-enoyl-CoA + H2O  (cytosol)
   Genes: WP_007321034.1 or WP_007321811.1 or WP_007322167.1 or WP_007322171.1 or WP_007322347.1 or WP_007322460.1 or WP_007322740.1 or WP_007322806.1

31. Acyl-CoA dehydrogenase (decanoyl-CoA), EC 1.3.99.3
   Decanoyl-CoA (n-C10:0CoA) + FAD ⇌ Trans-Dec-2-enoyl-CoA + FADH2  (cytosol)
   Genes: WP_007320461.1 or WP_007320863.1 or WP_007323421.1 or WP_007323422.1 or WP_007323468.1 or WP_007323777.1

32. 3-hydroxyacyl-CoA dehydrogenase (3-oxodecanoyl-CoA), EC 1.1.1.35
   (S)-3-Hydroxydecanoyl-CoA + NAD+ → 3-Oxodecanoyl-CoA + H+ + NADH  (cytosol)
   Genes: WP_007320701.1 or WP_007321034.1

33. Acetyl-CoA C-acyltransferase (dodecanoyl-CoA) (r), EC 2.3.1.9
   Acetyl-CoA + Dodecanoyl-CoA (n-C12:0CoA) ⇌ 3-Oxotetradecanoyl-CoA + CoA  (cytosol)
   Genes: WP_007320699.1 or WP_007322145.1 or WP_007323420.1 or WP_040521272.1 or WP_040521656.1

34. 3-hydroxyacyl-CoA dehydrogenase (3-oxotetradecanoyl-CoA), EC 1.1.1.35
   3-Oxotetradecanoyl-CoA + H+ + NADH ⇌ (S)-3-Hydroxytetradecanoyl-CoA + NAD+  (cytosol)
   Genes: WP_007321034.1

35. 3-hydroxyacyl-CoA dehydrogenase (3-oxotetradecanoyl-CoA), EC 1.1.1.35
   (S)-3-Hydroxytetradecanoyl-CoA + NAD+ → 3-Oxotetradecanoyl-CoA + H+ + NADH  (cytosol)
   Genes: WP_007320701.1 or WP_007321034.1

36. Acetyl-CoA C-acyltransferase (tetradecanoyl-CoA) (r), EC 2.3.1.9
   Acetyl-CoA + Tetradecanoyl-CoA (n-C14:0CoA) ⇌ 3-Oxohexadecanoyl-CoA + CoA  (cytosol)
   Genes: WP_007320699.1 or WP_007322145.1 or WP_007323420.1 or WP_040521272.1 or WP_040521656.1

37. 3-hydroxyacyl-CoA dehydrogenase (3-oxohexadecanoyl-CoA), EC 1.1.1.35
   3-Oxohexadecanoyl-CoA + H+ + NADH ⇌ (S)-3-Hydroxyhexadecanoyl-CoA + NAD+  (cytosol)
   Genes: WP_007321034.1

38. 3-hydroxyacyl-CoA dehydrogenase (3-oxohexadecanoyl-CoA), EC 1.1.1.35
   (S)-3-Hydroxyhexadecanoyl-CoA + NAD+ → 3-Oxohexadecanoyl-CoA + H+ + NADH  (cytosol)
   Genes: WP_007320701.1 or WP_007321034.1

39. Acetyl-CoA acyltransferase (hexadecanoyl-CoA), (r)
   3-Oxooctadecanoyl-CoA + CoA ⇌ Acetyl-CoA + Palmitoyl-CoA (n-C16:0CoA)  (cytosol)
   Genes: WP_007320699.1 or WP_007322145.1 or WP_007323420.1 or WP_040521272.1 or WP_040521656.1

40. Acetyl-CoA carboxylase, EC 6.4.1.2
   Acetyl-CoA + ATP + Bicarbonate → ADP + H+ + Malonyl-CoA + Phosphate  (cytosol)

41. Malonyl-CoA-ACP transacylase, EC 2.3.1.86
   Acyl carrier protein + Malonyl-CoA ⇌ CoA + Malonyl-[acyl-carrier protein]  (cytosol)
   Genes: WP_040521746.1

42. Acetyl-CoA C-acyltransferase (decanoyl-CoA) (r), EC 2.3.1.9
   3-Oxododecanoyl-CoA + CoA → Acetyl-CoA + Decanoyl-CoA (n-C10:0CoA)  (cytosol)
   Genes: WP_007320699.1 or WP_007322145.1 or WP_007323420.1 or WP_040521272.1 or WP_040521656.1

43. 3-hydroxyacyl-CoA dehydrogenase (3-oxododecanoyl-CoA), EC 1.1.1.35
   3-Oxododecanoyl-CoA + H+ + NADH ⇌ (S)-3-Hydroxydodecanoyl-CoA + NAD+  (cytosol)
   Genes: WP_007321034.1

44. 3-hydroxyacyl-CoA dehydrogenase (3-oxododecanoyl-CoA), EC 1.1.1.35
   (S)-3-Hydroxydodecanoyl-CoA + NAD+ → 3-Oxododecanoyl-CoA + H+ + NADH  (cytosol)
   Genes: WP_007320701.1 or WP_007321034.1

45. 3-hydroxyacyl-CoA dehydrogenase (3-oxooctadecanoyl-CoA), peroxisomal, EC 1.1.1.35
   3-Oxooctadecanoyl-CoA + H+ + NADH ⇌ (S)-3-Hydroxyoctadecanoyl-CoA + NAD+  (cytosol)
   Genes: WP_007321034.1

46. 3-hydroxyacyl-CoA dehydrogenase (3-oxooctadecanoyl-CoA), EC 1.1.1.35
   (S)-3-Hydroxyoctadecanoyl-CoA + NAD+ → 3-Oxooctadecanoyl-CoA + H+ + NADH  (cytosol)
   Genes: WP_007321034.1

Genes: WP_007320230.1, WP_007320699.1, WP_007322145.1, WP_007322420.1, WP_007323420.1, WP_007323428.1, WP_040521272.1, WP_040521656.1, WP_007320461.1, WP_007320863.1, WP_007323421.1, WP_007323422.1, WP_007323468.1, WP_007323777.1, WP_040522105.1, WP_007321034.1, WP_007322167.1, WP_007322171.1, WP_007322347.1, WP_007322460.1, WP_007322740.1, WP_007322806.1, WP_007321811.1, WP_007320701.1, WP_040521746.1